L-cysteine biosynthesis in Clostridium saccharobutylicum DSM 13864

Class: Amino-acid biosynthesis. Proteins placed by automatic annotation (unreviewed entries).

Sub-pathway: L-cysteine from L-serine
Step 1 of 2: serine O-acetyltransferase (EC 2.3.1.30). Genes: cysE (CLSA_c40540, U5MW65)
  L-serine + acetyl-CoA = O-acetyl-L-serine + CoA [RHEA:24560]
Step 2 of 2: cysteine synthase (EC 2.5.1.47). Genes: cysK1 (CLSA_c08570, U5MMS7), cysK2 (CLSA_c40550, U5MWP9)
  O-acetyl-L-serine + hydrogen sulfide = L-cysteine + acetate [RHEA:14829]
